MapMan bin: Protein translocation > nucleus > nuclear pore complex (NPC) > inner ring > scaffold nucleoporin (NUP205)
Species: Spirodela polyrhiza
Database: MapMan bin assignment (MapMan store resource 545)
Identifier: 23.5.1.2.1
Parent bin: Protein translocation > nucleus > nuclear pore complex (NPC) > inner ring

Genes assigned to this bin (1):
- spipo21g0002100
